Organism: Venturia nashicola. Proteins placed by automatic annotation (unreviewed entries).

Other members. Genes: E6O75_ATG01962 (A0A4Z1P561)

Pathway: S-adenosylmethioninamine biosynthesis (amine and polyamine biosynthesis) in Venturia nashicola.
